# Cell cycle organisation > mitosis and meiosis > meiotic recombination > meiotic crossover > class II interference-insensitive crossover pathway > MUS81-dependent pathway > MUS81-EME1 Holliday junction cleavage heterodimer > component EME1

Organism: Actinidia chinensis
Source: MapMan bin assignment (PLAZA 5.0)

Genes assigned to this bin (1):
- Actinidia31890

Identifier: 13.3.5.5.2.1.1.2
Parent bin: Cell cycle organisation > mitosis and meiosis > meiotic recombination > meiotic crossover > class II interference-insensitive crossover pathway > MUS81-dependent pathway > MUS81-EME1 Holliday junction cleavage heterodimer
